S-methyl-L-methionine cycle

Organism: Zea mays NC350
Source: MaizeGDB_E2P2_NC350 E2P2 pathway table (computationally predicted pathway/genome database)

Identifier: PWY-5441
Synonyms: SMM cycle
Pathway class: L-methionine Salvage
Evidence in the reference record: experimental
References: PMID 12692340, 10747987

Summary (from the reference record of this pathway):
S-methylmethionine (SMM) is synthesized from methionine by methionine S-methyltransferase (MMT), a unique enzyme to plants. SMM has been hypothesized to be an essential methyl donor or transport form of sulfur. These remain to be tested. The SMM cycle has been hypothesized to rectify overshoots in the conversion of free methionine required for protein biosynthesis to adenosylmethionine in the SAM cycle (S-adenosyl-L-methionine cycle II) by providing a way to convert the methionine moiety locked up in adenosylmethionine back to free methionine. Alternatively, the SMM cycle has been hypothesized to regulate the cellular adenosylmethionine level hence the methylation ratio. Characterization of an Arabidopsis MMT knock-out mutant, which has a significant higher level of adenosylmethionine content and unaltered free methionine pool, indicates the SMM cycle contributes to regulation of cellular methylation ratio rather than preventing depletion of free methionine. SMM cycle operates through out the plant, and consumes one-half of the adenosylmethionine produced in the Arabidopsis leaves.

Reaction steps:
1. S-adenosyl-L-methionine + L-methionine => S-adenosyl-L-homocysteine + S-methyl-L-methionine (EC 2.1.1.12; METHIONINE-S-METHYLTRANSFERASE-RXN)
   enzyme: methionine S-methyltransferase, encoded by Zm00036ab367300
   follows step 2
2. L-homocysteine + S-methyl-L-methionine => 2 L-methionine + H+ (EC 2.1.1.10; MMUM-RXN)
   enzyme: homocysteine S-methyltransferase, encoded by Zm00036ab032160, Zm00036ab139660, Zm00036ab155700, Zm00036ab410850

Genes (5): Zm00036ab367300, Zm00036ab032160, Zm00036ab139660, Zm00036ab155700, Zm00036ab410850
